D-glucosaminate degradation

Organism: Shewanella oneidensis MR-1
Source: SONE211586Cyc 22.5 (computationally predicted pathway/genome database)

Identifier: PWY-7310
Pathway class: Carboxylic Acid Degradation
Linked pathways: D-glyceraldehyde 3-phosphate -> glycolysis I (from glucose 6-phosphate); pyruvate -> pyruvate decarboxylation to acetyl CoA
Evidence: computational

Reaction steps:
1. an [HPr protein]-Nπ-phospho-L-histidine [in] + 2-amino-2-deoxy-D-gluconate [out] => 2-amino-2-deoxy-D-gluconate 6-phosphate [in] + an [HPr]-L-histidine [in] (EC 2.7.1.203; RXN-14729)
   enzyme: phosphotransferase system (PTS) glucose-specific IIBC component PtsG, encoded by ptsG (SO_1623); located in inner membrane
   enzyme: phosphotransferase system (PTS) glucose-specific IIA component Crr, encoded by crr (SO_2236); located in cytosol
2. 2-amino-2-deoxy-D-gluconate 6-phosphate => 2-dehydro-3-deoxy-D-gluconate 6-phosphate + ammonium (EC 4.3.1.29; RXN-14730)
   no enzyme is linked to this step in the database
3. 2-dehydro-3-deoxy-D-gluconate 6-phosphate => D-glyceraldehyde 3-phosphate + pyruvate (EC 4.1.2.55, 4.1.2.14; KDPGALDOL-RXN)
   enzyme: bifunctional 4-hydroxy-2-oxoglutarate aldolase/2-dehydro-3-deoxy-phosphogluconate aldolase Eda, encoded by eda (SO_2486); located in cytosol

Genes (3): ptsG, crr, eda
